Organism: Puniceibacterium antarcticum. Proteins placed by automatic annotation (unreviewed entries).

Sub-pathway: D-glyceraldehyde 3-phosphate and glycerone phosphate from D-glucose
Step 2 of 4: glucose-6-phosphate isomerase (EC 5.3.1.9). Genes: pgi (P775_14485, A0A2G8RCR6)
  alpha-D-glucose 6-phosphate = beta-D-fructose 6-phosphate [RHEA:11816]

Sub-pathway: D-glyceraldehyde 3-phosphate from glycerone phosphate
Step 1 of 1: triose-phosphate isomerase (EC 5.3.1.1). Genes: tpiA (P775_12315, A0A2G8RE66)
  D-glyceraldehyde 3-phosphate = dihydroxyacetone phosphate [RHEA:18585]

Sub-pathway: pyruvate from D-glyceraldehyde 3-phosphate
Step 2 of 5: phosphoglycerate kinase (EC 2.7.2.3). Genes: pgk (P775_18710, A0A2G8RAP0)
  (2R)-3-phosphoglycerate + ATP = (2R)-3-phospho-glyceroyl phosphate + ADP [RHEA:14801]
Step 3 of 5: phosphoglycerate mutase (2,3-diphosphoglycerate-dependent) (EC 5.4.2.11); phosphoglycerate mutase (2,3-diphosphoglycerate-independent) (EC 5.4.2.12). Genes: gpmI (P775_07555, A0A2G8RH15)
  (2R)-2-phosphoglycerate = (2R)-3-phosphoglycerate [RHEA:15901]
Step 4 of 5: phosphopyruvate hydratase (EC 4.2.1.11). Genes: eno (P775_14415, A0A2G8RCM9)
  (2R)-2-phosphoglycerate = phosphoenolpyruvate + H2O [RHEA:10164]
Step 5 of 5: pyruvate kinase (EC 2.7.1.40). Genes: P775_16140 (A0A2G8RC54)
  pyruvate + ATP = phosphoenolpyruvate + ADP + H(+) [RHEA:18157]

Not placed at a step:
Other members. Genes: P775_19675 (A0A2G8RBI9)

Pathway: glycolysis (carbohydrate degradation) in Puniceibacterium antarcticum.
